4-coumarate degradation (aerobic) in Hypericibacter adhaerens
Subsystem of Hypericibacter-adhaerens (paromita98/RECONSTRUCTION-OF-GENOME-SCALE-METABOLIC-MODEL), a genome-scale metabolic model of Hypericibacter adhaerens. It holds 9 reactions and 6 genes.

1. 4-hydroxybenzoate,NADPH:oxygen oxidoreductase (3-hydroxylating) (rxn00962_c0), EC 1.14.13.2
   H+ + O2 + NADPH + 4-Hydroxybenzoate -> H2O + NADP + Protocatechuate  (cytosol)
   KEGG R01298; MetaNetX MNXR95009

2. Vanillin: NAD oxidoreductase (34dhbald) (rxn12681_c0), EC 1.2.1.67
   H2O + NAD + Protocatechualdehyde <-> H+ + NADH + Protocatechuate  (cytosol)
   Genes: NZ_CP042582_1_721855_720698

3. 4-Coumarate:CoA ligase (AMP-forming) (rxn01182_c0), EC 6.2.1.12
   ATP + CoA + 4-Coumarate -> PPi + H+ + AMP + 4-Coumaroyl-CoA  (cytosol)
   Genes: NZ_CP042582_1_5336365_5334329
   KEGG R01616; MetaNetX MNXR94998

4. Caffeate:CoA ligase (AMP-forming) (rxn01427_c0), EC 6.2.1.12
   ATP + CoA + Caffeate -> PPi + H+ + AMP + Caffeoyl-CoA  (cytosol)
   Genes: NZ_CP042582_1_5336365_5334329
   KEGG R01943; MetaNetX MNXR96446

5. Ferulate:CoA ligase (AMP-forming) (rxn01571_c0), EC 6.2.1.34
   ATP + CoA + Ferulate -> PPi + H+ + AMP + Feruloyl-CoA  (cytosol)
   Genes: NZ_CP042582_1_1697096_1695576 or NZ_CP042582_1_2028288_2026864 or NZ_CP042582_1_4995537_4996955 or NZ_CP042582_1_5336365_5334329 or NZ_CP042582_1_5761591_5760182
   KEGG R02194; MetaNetX MNXR99582

6. Sinapate:CoA ligase (AMP-forming) (rxn01590_c0), EC 6.2.1.12
   ATP + CoA + Sinapate -> PPi + H+ + AMP + Sinapoyl-CoA  (cytosol)
   Genes: NZ_CP042582_1_5336365_5334329
   KEGG R02221; MetaNetX MNXR107386

7. trans-Cinnamate:CoA ligase (AMP-forming) (rxn01613_c0), EC 6.2.1.12
   ATP + CoA + (E)-Cinnamate -> PPi + H+ + AMP + Cinnamoyl-CoA  (cytosol)
   Genes: NZ_CP042582_1_5336365_5334329
   KEGG R02255; MetaNetX MNXR107411

8. vanillin:NAD oxidoreductase (rxn03969_c0), EC 1.2.1.67
   H2O + NAD + Vanillin -> 2 H+ + NADH + Vanillate  (cytosol)
   Genes: NZ_CP042582_1_721855_720698
   KEGG R05699; MetaNetX MNXR105208

9. 4-coumarate:CoA ligase (AMP-forming) (rxn04437_c0), EC 6.2.1.12
   ATP + CoA + 5-Hydroxyferulate -> PPi + AMP + 5-Hydroxyferuloyl-CoA  (cytosol)
   Genes: NZ_CP042582_1_5336365_5334329
   KEGG R06583; MetaNetX MNXR110369